# Nucleotide excision repair - Rhizobium anhuiense bv. trifolii
KEGG pathway raw03420
Organism: Rhizobium anhuiense bv. trifolii (Prokaryotes > Bacteria > Alphaproteobacteria > Rhizobium)
The steps and any description are KEGG's general ones. This genome's genes are matched to them by orthology.
Class: Genetic Information Processing > Replication and repair

[Genes]
- mfd (NE851_20790): transcription-repair coupling factor [K03723; EC 5.6.2.4]
- uvrA (NE851_20850): excinuclease ABC subunit UvrA [K03701]
- uvrB (NE851_24245): excinuclease ABC subunit UvrB [K03702]
- uvrC (NE851_17710): excinuclease ABC subunit UvrC [K03703]
- NE851_13015: ATP-dependent helicase [K03657; EC 5.6.2.4]
- NE851_25830: UvrD-helicase domain-containing protein [K03657; EC 5.6.2.4]
- polA (NE851_10775): DNA polymerase I [K02335; EC 2.7.7.7]
- ligA (NE851_25915): NAD-dependent DNA ligase LigA [K01972; EC 6.5.1.2]
